TRNA-queuosine biosynthesis in Mycolicibacterium poriferae

Class: tRNA modification. Proteins placed by automatic annotation (unreviewed entries).

Member: tRNA-guanosine(34) preQ1 transglycosylase (EC 2.4.2.29). Genes: tgt (MPOR_01820, A0A6N4V141)
  7-aminomethyl-7-carbaguanine + guanosine(34) in tRNA = 7-aminomethyl-7-carbaguanosine(34) in tRNA + guanine [RHEA:24104]
